Organism: Kitasatospora gansuensis. Proteins placed by automatic annotation (unreviewed entries).

Member: assimilatory sulfite reductase (ferredoxin) (EC 1.8.7.1). Genes: F4556_004960 (A0A7W7WJX7)
  hydrogen sulfide + 6 oxidized [2Fe-2S]-[ferredoxin] + 3 H2O = sulfite + 6 reduced [2Fe-2S]-[ferredoxin] + 7 H(+) [RHEA:23132]

Pathway: nitrate reduction (assimilation) (nitrogen metabolism) in Kitasatospora gansuensis.
